Protein homeostasis > ubiquitin-proteasome system > ubiquitin-fold protein conjugation > Cullin-based ubiquitylation complexes > SKP1-CUL1-FBX (SCF) E3 ubiquitin ligase complexes > F-BOX substrate adaptor activities > substrate adaptor (FBX)
Brassica rapa, MapMan bin assignment (PLAZA 5.0)

Identifier: 19.2.2.8.1.4.3
Parent bin: Protein homeostasis > ubiquitin-proteasome system > ubiquitin-fold protein conjugation > Cullin-based ubiquitylation complexes > SKP1-CUL1-FBX (SCF) E3 ubiquitin ligase complexes > F-BOX substrate adaptor activities

Genes assigned to this bin (76):
BraA09t36595Z BraA07t30201Z BraA09t36726Z BraA10t42737Z BraA09t39158Z BraA03t12159Z BraA07t31008Z BraA10t43607Z BraA02t09207Z BraA06t24153Z BraA07t30455Z BraA01t00704Z BraA02t07996Z BraA03t12138Z BraA03t10054Z BraA06t24877Z BraA08t34786Z BraA06t25966Z BraA09t40392Z BraA06t27477Z BraA03t12210Z BraA07t28634Z BraA09t40201Z BraA07t29394Z BraA09t40216Z
BraA09t41824Z BraA09t38265Z BraA10t42747Z BraA03t12634Z BraA08t35518Z BraA01t03153Z BraA04t16235Z BraA10t45268Z BraA06t27536Z BraA03t15465Z BraA03t12160Z BraA07t29208Z BraA07t29366Z BraA09t41769Z BraA03t15392Z BraA09t38149Z BraA05t19204Z BraA04t16862Z BraA07t31855Z BraA02t07204Z BraA07t27986Z BraA07t31785Z BraA08t34829Z BraA01t00978Z BraA09t36760Z
BraA07t29128Z BraA09t40787Z BraA01t02804Z BraA09t39731Z BraA04t17199Z BraA05t21074Z BraA06t24144Z BraA04t15818Z BraA01t01226Z BraA03t12137Z BraA08t33876Z BraA03t13358Z BraA02t08804Z BraA02t07559Z BraA07t29407Z BraA01t02341Z BraA10t42745Z BraA06t23991Z BraA06t23230Z BraA02t07538Z BraA01t02936Z BraA03t12038Z BraA04t16229Z BraA07t30188Z BraA02t06188Z
BraA09t38541Z
